Tetrahydrofolate interconversion in Colletotrichum shisoi

Class: One-carbon metabolism. Proteins placed by automatic annotation (unreviewed entries).

Member: glycine hydroxymethyltransferase (EC 2.1.2.1). Genes: Cbs-2 (CSHISOI_03894, A0A5Q4BZ90), For (CSHISOI_02269, A0A5Q4C1M9)
  (6R)-5,10-methylene-5,6,7,8-tetrahydrofolate + glycine + H2O = (6S)-5,6,7,8-tetrahydrofolate + L-serine [RHEA:15481]
Member: formate--tetrahydrofolate ligase (EC 6.3.4.3). Genes: CSHISOI_00433 (A0A5Q4C7W3)
  (6S)-5,6,7,8-tetrahydrofolate + formate + ATP = (6R)-10-formyltetrahydrofolate + ADP + phosphate [RHEA:20221]
Other members. Genes: Met9 (CSHISOI_02326, A0A5Q4C1F2), Met11 (CSHISOI_02416, A0A5Q4C1V9)
